# Protein translocation > nucleus > nucleocytoplasmic transport > cargo receptor activities > import karyopherin (IMPA)

Organism: Carica papaya
Source: MapMan bin assignment (PLAZA 5.0)

Genes assigned to this bin (5):
- Cpa.g.sc151.53
- Cpa.g.sc156.17
- Cpa.g.sc48.134
- Cpa.g.sc48.177
- Cpa.g.sc9.100

Identifier: 23.5.1.2.1
Parent bin: Protein translocation > nucleus > nucleocytoplasmic transport > cargo receptor activities
